XMP biosynthesis via de novo pathway in Belnapia rosea

Class: Purine metabolism. Proteins placed by automatic annotation (unreviewed entries).

Sub-pathway: XMP from IMP
Step 1 of 1: IMP dehydrogenase (EC 1.1.1.205). Genes: guaB (SAMN04487779_1002387, A0A1G6PIU6)
  IMP + NAD(+) + H2O = XMP + NADH + H(+) [RHEA:11708]
